GDP-L-fucose biosynthesis via de novo pathway in Brucella microti CCM 4915

Class: Nucleotide-sugar biosynthesis. Proteins placed by automatic annotation (unreviewed entries).

Sub-pathway: GDP-L-fucose from GDP-alpha-D-mannose
Step 2 of 2: GDP-L-fucose synthase (EC 1.1.1.271). Genes: fcl (BMI_II415, C7LHR0)
  GDP-beta-L-fucose + NADP(+) = GDP-4-dehydro-alpha-D-rhamnose + NADPH + H(+) [RHEA:18885]
